Organism: Streptomyces aurantiacus. Proteins placed by automatic annotation (unreviewed entries).

Other members. Genes: pafA (GCM10017557_66830, A0A7G1PCN5)

Pathway: protein pupylation (protein modification) in Streptomyces aurantiacus.
